MapMan bin: Protein biosynthesis > translation initiation > Pre-Initiation Complex (PIC) module > eIF2 Met-tRNA binding factor activity > eIF2-GDP recycling complex (eIF2B) > component eIF2B-epsilon
Species: Brassica rapa
Database: MapMan bin assignment (PLAZA 5.0)
Identifier: 17.4.1.2.3.5
Parent bin: Protein biosynthesis > translation initiation > Pre-Initiation Complex (PIC) module > eIF2 Met-tRNA binding factor activity > eIF2-GDP recycling complex (eIF2B)

Genes assigned to this bin (1):
- BraA05t20017Z
